Glycerophospholipid metabolism in Hydrogenovibrio crunogenus

Class: Membrane lipid metabolism. Proteins placed by automatic annotation (unreviewed entries).

Member: glycerol-3-phosphate dehydrogenase [NAD(P)(+)] (EC 1.1.1.94); glycerol-3-phosphate dehydrogenase (NAD(+)) (EC 1.1.1.8). Genes: gpsA (GHNINEIG_02068, A0A4P7P1H5)
  sn-glycerol 3-phosphate + NAD(+) = dihydroxyacetone phosphate + NADH + H(+) [RHEA:11092]
  sn-glycerol 3-phosphate + NADP(+) = dihydroxyacetone phosphate + NADPH + H(+) [RHEA:11096]
